MapMan bin: Cell wall organisation > cellulose > cellulose-hemicellulose network assembly > regulatory protein (COB)
Species: Oryza sativa Kitaake
Database: MapMan bin assignment (PLAZA 5.0)
Identifier: 21.1.2.2
Parent bin: Cell wall organisation > cellulose > cellulose-hemicellulose network assembly

Genes assigned to this bin (11):
OsKitaake03g147200, OsKitaake03g217000, OsKitaake03g217200, OsKitaake03g342800, OsKitaake04g210700, OsKitaake05g146300, OsKitaake06g258303, OsKitaake07g221300, OsKitaake07g221400, OsKitaake07g282300, OsKitaake10g146500
